A KEGG organism pathway
Organism: Halosquirtibacter xylanolyticus (Prokaryotes > Bacteria > Bacteroidota > Halosquirtibacter)
Projected from a reference pathway through KEGG orthologs, so not all of it need apply to this organism.
Only part of this genome's gene assignments is listed here.

Reaction sequence 1
(1) Propanoyl-CoA => (S)-Methylmalonyl-CoA. ATP + Propanoyl-CoA + HCO3- <=> ADP + Orthophosphate + (S)-Methylmalonyl-CoA (R01859, EC 6.4.1.3). Catalysed by propionyl-CoA carboxylase beta subunit: K5X82_15395.
(2) (S)-Methylmalonyl-CoA => (R)-Methylmalonyl-CoA. (R)-Methylmalonyl-CoA <=> (S)-Methylmalonyl-CoA (R02765, EC 5.1.99.1). Catalysed by methylmalonyl-CoA/ethylmalonyl-CoA epimerase: mce (K5X82_05315).
(3) (R)-Methylmalonyl-CoA <=> Succinyl-CoA (R00833, EC 5.4.99.2). Catalysed by methylmalonyl-CoA mutase: scpA (K5X82_09620).

Further reactions
  (2S)-Ethylmalonyl-CoA <=> (2R)-Ethylmalonyl-CoA (R09979, EC 5.1.99.1). Catalysed by methylmalonyl-CoA/ethylmalonyl-CoA epimerase: mce.
  2-Phosphoglycolate => Glycolate. 2-Phosphoglycolate + H2O <=> Glycolate + Orthophosphate (R01334, EC 3.1.3.18). Catalysed by phosphoglycolate phosphatase: K5X82_10770.
  Glycine => Ammonia. Glycine + Tetrahydrofolate + NAD+ <=> 5,10-Methylenetetrahydrofolate + Ammonia + CO2 + NADH + H+ (R01221, EC 1.4.1.27). Catalysed by glycine cleavage system P protein (glycine dehydrogenase): gcvP (K5X82_14870); glycine cleavage system T protein (aminomethyltransferase): gcvT (K5X82_04685); glycine cleavage system H protein: gcvH (K5X82_10610).
  (S)-Malate <=> Oxaloacetate. (S)-Malate + NAD+ <=> Oxaloacetate + NADH + H+ (R00342, EC 1.1.1.37). Catalysed by malate dehydrogenase: mdh (K5X82_10200).
  L-Glutamate => L-Glutamine. ATP + L-Glutamate + Ammonia <=> ADP + Orthophosphate + L-Glutamine (R00253, EC 6.3.1.2). Catalysed by glutamine synthetase: K5X82_09580.
  N-Formylderivatives => Formate. 10-Formyltetrahydrofolate + H2O <=> Formate + Tetrahydrofolate (R00944, EC 3.5.1.10). Catalysed by formyltetrahydrofolate deformylase: purU (K5X82_08485).

Name of this pathway: Glyoxylate and dicarboxylate metabolism - Halosquirtibacter xylanolyticus
KEGG pathway hxy00630
Class: Metabolism > Carbohydrate metabolism
